Pathway: Propanoate metabolism - Desulfovibrio sp. G11
KEGG pathway def00640
Organism: Desulfovibrio sp. G11 (Prokaryotes > Bacteria > Thermodesulfobacteriota > Desulfovibrio)
Projected from a reference pathway through KEGG orthologs, so not all of it need apply to this organism.
Class: Metabolism > Carbohydrate metabolism

[Reactions]
- Propanoyl-CoA <=> Propionyladenylate. Propionyladenylate + CoA <=> AMP + Propanoyl-CoA (R00926, EC 6.2.1.1). Catalysed by acetyl-CoA synthetase: acs (CNY67_03710).
- Propionyladenylate <=> Propanoate. ATP + Propanoate <=> Diphosphate + Propionyladenylate (R01354, EC 6.2.1.1). Catalysed by acetyl-CoA synthetase: acs.
- Propanoyl phosphate <=> Propanoyl-CoA. Propanoyl-CoA + Orthophosphate <=> Propanoyl phosphate + CoA (R00921, EC 2.3.1.8). Catalysed by phosphate acetyltransferase: CNY67_13495.
- Enzyme N6-(dihydrolipoyl)lysine => Enzyme N6-(lipoyl)lysine. Enzyme N6-(dihydrolipoyl)lysine + NAD+ <=> Enzyme N6-(lipoyl)lysine + NADH + H+ (R07618, EC 1.8.1.4). Catalysed by dihydrolipoyl dehydrogenase: lpdA (CNY67_00845), CNY67_09265, lpdA (CNY67_15330).
- Propanoate <=> Propanoyl phosphate. ATP + Propanoate <=> ADP + Propanoyl phosphate (R01353, EC 2.7.2.1). Catalysed by acetate kinase: CNY67_13500.
- Acetyl-CoA => Malonyl-CoA. ATP + Acetyl-CoA + HCO3- <=> ADP + Orthophosphate + Malonyl-CoA (R00742, EC 6.4.1.2). Catalysed by acetyl-CoA carboxylase carboxyl transferase subunit alpha: CNY67_12125.
